Organism: Oryza sativa ssp. japonica
Source: MapMan bin assignment (PLAZA 5.0)

Genes assigned to this bin (1):
- LOC4349288 (syndetin)

MapMan bin: Vesicle trafficking > post-Golgi trafficking > vesicle tethering > GARP/EARP complexes > EARP-specific component Syndetin-like
Identifier: 22.3.4.8.5
Parent bin: Vesicle trafficking > post-Golgi trafficking > vesicle tethering > GARP/EARP complexes
